Chromatin organisation > nucleosome remodeling > ISWI chromatin remodeling complexes > ISWI-CDM complex > component DDP
Utricularia gibba, MapMan bin assignment (PLAZA 5.0)

Identifier: 12.4.2.2.1
Parent bin: Chromatin organisation > nucleosome remodeling > ISWI chromatin remodeling complexes > ISWI-CDM complex

Genes assigned to this bin (1):
- unitig_46.g18236
